One subsystem of EMBL GEMs Maribius pelagius DSM 26893, a genome-scale metabolic model of Maribius pelagius DSM 26893: 7 reactions and 5 genes.
The model file names no subsystems; reactions are grouped by the subsystem or pathway that their identifiers have in BiGG, VMH, KEGG or MetaCyc, so a group may be only a fragment of its pathway.

- CoA + H2O => 2 H+ + Pantetheine 4'-phosphate + Adenosine 3',5'-bisphosphate in the cytosol. Acyl Carrier Protein Synthase (EC 3.6.1.-), encoded by WP_091844958.1.
- 4-Amino-5-hydroxymethyl-2-methylpyrimidine + CTP => 4-Amino-2-methyl-5-phosphomethylpyrimidine + CDP + H+ in the cytosol. Hydroxymethylpyrimidine kinase (CTP), encoded by WP_091843592.1.
- 4-Amino-5-hydroxymethyl-2-methylpyrimidine + UTP => 4-Amino-2-methyl-5-phosphomethylpyrimidine + H+ + UDP in the cytosol. Hydroxymethylpyrimidine kinase (UTP), encoded by WP_091843592.1.
- 4-Amino-5-hydroxymethyl-2-methylpyrimidine + GTP => 4-Amino-2-methyl-5-phosphomethylpyrimidine + GDP + H+ in the cytosol. Hydroxymethylpyrimidine kinase (GTP), encoded by WP_091843592.1.
- D-4'-Phosphopantothenate + CTP + L-Cysteine => N-((R)-4-Phosphopantothenoyl)-L-cysteine + CDP + H+ + Phosphate in the cytosol. Phosphopantothenate-cysteine ligase (EC 6.3.2.5), encoded by WP_091846080.1.
- 2 S-Adenosyl-L-methionine + Coproporphyrinogen III + 2 NADPH + 2 Ferredoxin (oxidized form 4:2) => 2 CO2 + 2 5'-Deoxyadenosine + 2 H+ + 2 L-Methionine + 2 NADP+ + Protoporphyrinogen IX + 2 Ferredoxin (reduced form 4:2) in the cytosol. Oxygen Independent coproporphyrinogen-III oxidase, encoded by WP_091844967.1.
- 2-C-methyl-D-erythritol 2,4-cyclodiphosphate + H+ + Ferredoxin (reduced form 4:2) => 1-hydroxy-2-methyl-2-(E)-butenyl 4-diphosphate + H2O + Ferredoxin (oxidized form 4:2) in the cytosol. 2C-methyl-D-erythritol 2,4 cyclodiphosphate dehydratase, encoded by WP_091844063.1.

Genes: WP_091844958.1, WP_091844967.1, WP_091843592.1, WP_091844063.1, WP_091846080.1

Subsystem: Vitamins and Cofactor Biosynthesis